Pathway: Alanine, aspartate and glutamate metabolism - Comamonas sediminis
KEGG pathway csen00250
Organism: Comamonas sediminis (Prokaryotes > Bacteria > Betaproteobacteria > Comamonas)
The steps and any description are KEGG's general ones. This genome's genes are matched to them by orthology.
Class: Metabolism > Amino acid metabolism

GABA (gamma-Aminobutyrate) shunt (module M00027, partly present)
Step 1: L-Glutamate => 4-Aminobutanoate. Reaction R00261. No gene is listed for this step.
Step 2: 4-Aminobutanoate <=> Succinate semialdehyde. 4-Aminobutanoate + 2-Oxoglutarate <=> Succinate semialdehyde + L-Glutamate (R01648, EC 2.6.1.19). Catalysed by 4-aminobutyrate aminotransferase / (S)-3-amino-2-methylpropionate transaminase / 5-aminovalerate transaminase: ACQYWY_12065. Alternatively: 4-Aminobutanoate + Pyruvate <=> Succinate semialdehyde + L-Alanine (R10178, EC 2.6.1.96). Catalysed by 4-aminobutyrate---pyruvate transaminase: ACQYWY_01895.
Step 3: Succinate semialdehyde => Succinate. Succinate semialdehyde + NAD+ + H2O <=> Succinate + NADH + H+ (R00713, EC 1.2.1.16). Catalysed by succinate-semialdehyde dehydrogenase / glutarate-semialdehyde dehydrogenase: ACQYWY_06645, ACQYWY_15560, ACQYWY_18960. Alternatively: Succinate semialdehyde + NADP+ + H2O <=> Succinate + NADPH + H+ (R00714, EC 1.2.1.16, 1.2.1.79). Catalysed by succinate-semialdehyde dehydrogenase / glutarate-semialdehyde dehydrogenase: ACQYWY_06645, ACQYWY_15560, ACQYWY_18960.

Further reactions
- L-Glutamate <=> Ammonia + 2-Oxoglutarate. L-Glutamate + NAD+ + H2O <=> 2-Oxoglutarate + Ammonia + NADH + H+ (R00243, EC 1.4.1.3). Catalysed by glutamate dehydrogenase (NAD(P)+): ACQYWY_15465.
- L-Glutamate <=> Ammonia + 2-Oxoglutarate. L-Glutamate + NADP+ + H2O <=> 2-Oxoglutarate + Ammonia + NADPH + H+ (R00248, EC 1.4.1.13, 1.4.1.3, 1.4.1.4). Catalysed by glutamate dehydrogenase (NAD(P)+): ACQYWY_15465; glutamate dehydrogenase (NADP+): gdhA (ACQYWY_23075); glutamate synthase (NADPH) large chain: ACQYWY_11535; glutamate synthase (NADPH) small chain: ACQYWY_11530.
- L-Glutamine + 2-Oxoglutarate => L-Glutamate. 2 L-Glutamate + NADP+ <=> L-Glutamine + 2-Oxoglutarate + NADPH + H+ (R00114, EC 1.4.1.13). Catalysed by glutamate synthase (NADPH) large chain: ACQYWY_11535; glutamate synthase (NADPH) small chain: ACQYWY_11530.
- L-Glutamine => Ammonia + L-Glutamate. L-Glutamine + H2O <=> L-Glutamate + Ammonia (R00256, EC 3.5.1.38, 6.3.5.5). Catalysed by carbamoyl-phosphate synthase large subunit: carB (ACQYWY_05790); carbamoyl-phosphate synthase small subunit: carA (ACQYWY_05800); glutamin-(asparagin-)ase: ACQYWY_18905.
- L-Glutamine => Carbamoyl phosphate. 2 ATP + L-Glutamine + HCO3- + H2O <=> 2 ADP + Orthophosphate + L-Glutamate + Carbamoyl phosphate (R00575, EC 6.3.5.5). Catalysed by carbamoyl-phosphate synthase large subunit: carB; carbamoyl-phosphate synthase small subunit: carA.
- L-Glutamine => D-Glucosamine 6-phosphate. L-Glutamine + D-Fructose 6-phosphate <=> L-Glutamate + D-Glucosamine 6-phosphate (R00768, EC 2.6.1.16). Catalysed by glutamine---fructose-6-phosphate transaminase (isomerizing): glmS (ACQYWY_19180).
- L-Glutamine => 5-Phosphoribosylamine. 5-Phosphoribosylamine + Diphosphate + L-Glutamate <=> L-Glutamine + 5-Phospho-alpha-D-ribose 1-diphosphate + H2O (R01072, EC 2.4.2.14). Catalysed by amidophosphoribosyltransferase: purF (ACQYWY_05365).
- (S)-1-Pyrroline-5-carboxylate <=> L-Glutamate. (S)-1-Pyrroline-5-carboxylate + NAD+ + 2 H2O <=> L-Glutamate + NADH + H+ (R00707, EC 1.2.1.88). Catalysed by RHH-type transcriptional regulator, proline utilization regulon repressor / proline dehydrogenase / delta 1-pyrroline-5-carboxylate dehydrogenase: putA (ACQYWY_16750).
- (S)-1-Pyrroline-5-carboxylate <=> L-Glutamate. (S)-1-Pyrroline-5-carboxylate + NADP+ + 2 H2O <=> L-Glutamate + NADPH + H+ (R00708, EC 1.2.1.88). Catalysed by RHH-type transcriptional regulator, proline utilization regulon repressor / proline dehydrogenase / delta 1-pyrroline-5-carboxylate dehydrogenase: putA.
- L-Alanine <=> Pyruvate. L-Alanine + 2-Oxoglutarate <=> Pyruvate + L-Glutamate (R00258, EC 2.6.1.2). Catalysed by alanine-synthesizing transaminase: ACQYWY_21240.
- L-Aspartate <=> Oxaloacetate. L-Aspartate + 2-Oxoglutarate <=> Oxaloacetate + L-Glutamate (R00355, EC 2.6.1.1). Catalysed by aspartate aminotransferase: ACQYWY_06530, ACQYWY_13475.
- L-Aspartate => L-Alanine. L-Aspartate <=> L-Alanine + CO2 (R00397, EC 4.1.1.12). Catalysed by aspartate 4-decarboxylase: ACQYWY_08575.
- L-Asparagine => L-Aspartate. L-Asparagine + H2O <=> L-Aspartate + Ammonia (R00485, EC 3.5.1.1, 3.5.1.38). Catalysed by L-asparaginase: ACQYWY_02300; glutamin-(asparagin-)ase: ACQYWY_18905; L-asparaginase / beta-aspartyl-peptidase: ACQYWY_23335.
- L-Aspartate <=> D-Aspartate (R00491, EC 5.1.1.13). Catalysed by aspartate racemase: ACQYWY_15745.
- L-Aspartate => N6-(1,2-Dicarboxyethyl)-AMP. GTP + IMP + L-Aspartate <=> GDP + Orthophosphate + N6-(1,2-Dicarboxyethyl)-AMP (R01135, EC 6.3.4.4). Catalysed by adenylosuccinate synthase: ACQYWY_01580.
- N6-(1,2-Dicarboxyethyl)-AMP => Fumarate. N6-(1,2-Dicarboxyethyl)-AMP <=> Fumarate + AMP (R01083, EC 4.3.2.2). Catalysed by adenylosuccinate lyase: purB (ACQYWY_17260).
- L-Aspartate => N-Carbamoyl-L-aspartate. Carbamoyl phosphate + L-Aspartate <=> Orthophosphate + N-Carbamoyl-L-aspartate (R01397, EC 2.1.3.2). Catalysed by aspartate carbamoyltransferase catalytic subunit: ACQYWY_12990.
- L-Aspartate => N-(L-Arginino)succinate. ATP + L-Citrulline + L-Aspartate <=> AMP + Diphosphate + N-(L-Arginino)succinate (R01954, EC 6.3.4.5). Catalysed by argininosuccinate synthase: argG (ACQYWY_05400).
- N-(L-Arginino)succinate => Fumarate. N-(L-Arginino)succinate <=> Fumarate + L-Arginine (R01086, EC 4.3.2.1). Catalysed by argininosuccinate lyase: argH (ACQYWY_06175), argH (ACQYWY_10315).
